RNA biosynthesis > RNA polymerase I-dependent transcription > transcription initiation factor (CCG/MEE12)
Ananas comosus, MapMan bin assignment (PLAZA 5.0)

Identifier: 15.2.3
Parent bin: RNA biosynthesis > RNA polymerase I-dependent transcription

Genes assigned to this bin (1):
- Aco017479
